Geraniol degradation in Pseudomonas alloputida
Subsystem of 1940621.7 (emmamglass/ProbioticsAndWomensHealth), a genome-scale metabolic model of Pseudomonas alloputida. It holds 5 reactions and 12 genes.
The model file names no subsystems; reactions are grouped by the subsystem or pathway that their identifiers have in BiGG, VMH, KEGG or MetaCyc, so a group may be only a fragment of its pathway.
Identifiers like ppu:PP_2136 are KEGG genes, often of other species, which seem to stand in for this genome's matching genes.

reaction | equation | compartment | EC | gene rule | PMID
3-hydroxy-5-methylhex-4-enoyl-CoA hydro-lyase | (2E)-5-Methylhexa-2,4-dienoyl-CoA + H2O <-> 3-Hydroxy-5-methylhex-4-enoyl-CoA | cytosol | 4.2.1.-, 4.2.1.17 | ppu:PP_2136 or ngv:CDO52_07320 or ppu:PP_2217 or ppu:PP_1845 or ppu:PP_4030 or nao:Y958_07130 or ppu:PP_3284 or anx:ACH33_09500 | -
3-hydroxy-5-methylhex-4-enoyl-CoA:NAD+ oxidoreductase | 3-Hydroxy-5-methylhex-4-enoyl-CoA + NAD <-> 5-Methyl-3-oxo-4-hexenoyl-CoA + NADH + H+ | cytosol | 1.1.1.35 | ppu:PP_2136 or ngv:CDO52_07320 | -
3-methylcrotonyl-CoA:acetyl-CoA C-acyltransferase | CoA + 5-Methyl-3-oxo-4-hexenoyl-CoA <-> Acetyl-CoA + Dimethylacryloyl-CoA | cytosol | 2.3.1.-, 2.3.1.16 | ppu:PP_3280 or ppu:PP_2137 | -
7-methyl-3-oxo-6-octenoyl-CoA:acetyl-CoA C-acyltransferase | CoA + 7-Methyl-3-oxo-6-octenoyl-CoA <-> 5-Methylhex-4-enoyl-CoA + Acetyl-CoA | cytosol | 2.3.1.-, 2.3.1.16 | ppu:PP_3280 or ppu:PP_2137 | -
3-Hydroxy-3-(4-Methylpent-3-En-1-Yl)Glutaryl-Coa Acetate-Lyase (7-Methyl-3-Oxooct-6-Enoyl-Coa-Forming) | 3-Hydroxy-3-(4-methylpent-3-en-1-yl)glutaryl-CoA <-> 7-Methyl-3-oxo-6-octenoyl-CoA + Acetate | cytosol | 4.1.3.26, 4.1.3.4 | ppu:PP_3394 or ppu:PP_3540 | -

Genes: ppu:PP_2136, ngv:CDO52_07320, ppu:PP_2217, ppu:PP_1845, ppu:PP_4030, nao:Y958_07130, ppu:PP_3284, anx:ACH33_09500, ppu:PP_3394, ppu:PP_3540, ppu:PP_3280, ppu:PP_2137